Organism: Selaginella moellendorffii
Source: MapMan bin assignment (PLAZA 5.0)

Integrin-like protein (5):
SMO367G0681, SMO275G0004, SMO367G1236, SMO275G0037, SMO367G1038

MapMan bin: Cytoskeleton organisation > cytoskeleton-plasma membrane-cell wall interface
Identifier: 20.6
Parent bin: Cytoskeleton organisation
Child terms with annotated genes: Cytoskeleton organisation > cytoskeleton-plasma membrane-cell wall interface > integrin-like protein (AT14a) (5)
